Citrate cycle (TCA cycle) - Micavibrio aeruginosavorus ARL-13
KEGG pathway mai00020
Organism: Micavibrio aeruginosavorus ARL-13 (Prokaryotes > Bacteria > Bdellovibrionota > Micavibrio)
Genes are placed on KEGG's reference pathway by orthology. The organism may not use every step.
Class: Metabolism > Carbohydrate metabolism

Citrate cycle (TCA cycle, Krebs cycle) (module M00009, complete in this genome):
1) Acetyl-CoA + Oxaloacetate <=> Citrate. Citrate + CoA <=> Acetyl-CoA + H2O + Oxaloacetate (R00351, EC 2.3.3.1, 2.3.3.5). Catalysed by citrate synthase: gltA (MICA_1324); 2-methylcitrate synthase: MICA_868.
2) Citrate <=> Isocitrate. Citrate <=> cis-Aconitate + H2O (R01325, EC 4.2.1.3). Catalysed by aconitate hydratase A / 2-methylisocitrate dehydratase: acnA (MICA_1807). Then: Isocitrate <=> cis-Aconitate + H2O (R01900, EC 4.2.1.3). Catalysed by aconitate hydratase A / 2-methylisocitrate dehydratase: acnA. Alternatively: Citrate <=> Isocitrate (R01324, EC 4.2.1.3). Catalysed by aconitate hydratase A / 2-methylisocitrate dehydratase: acnA.
3) Isocitrate => 2-Oxoglutarate. Isocitrate + NADP+ <=> Oxalosuccinate + NADPH + H+ (R01899, EC 1.1.1.42). Catalysed by isocitrate dehydrogenase: icd (MICA_1825), MICA_351. Then: Oxalosuccinate <=> 2-Oxoglutarate + CO2 (R00268, EC 1.1.1.42). Catalysed by isocitrate dehydrogenase: icd, MICA_351. Alternatively: Isocitrate + NADP+ <=> 2-Oxoglutarate + CO2 + NADPH + H+ (R00267, EC 1.1.1.42). Catalysed by isocitrate dehydrogenase: icd, MICA_351.
4) 2-Oxoglutarate + Enzyme N6-(lipoyl)lysine => [Dihydrolipoyllysine-residue succinyltransferase] S-succinyldihydrolipoyllysine. 2-Oxoglutarate + Thiamin diphosphate <=> 3-Carboxy-1-hydroxypropyl-ThPP + CO2 (R00621, EC 1.2.4.2). Catalysed by 2-oxoglutarate dehydrogenase E1 component: sucA (MICA_654). Then: 3-Carboxy-1-hydroxypropyl-ThPP + Enzyme N6-(lipoyl)lysine <=> [Dihydrolipoyllysine-residue succinyltransferase] S-succinyldihydrolipoyllysine + Thiamin diphosphate (R03316, EC 1.2.4.2). Catalysed by 2-oxoglutarate dehydrogenase E1 component: sucA. Alternatively: 2-Oxoglutarate + Enzyme N6-(lipoyl)lysine <=> [Dihydrolipoyllysine-residue succinyltransferase] S-succinyldihydrolipoyllysine + CO2 (R01700, EC 1.2.4.2). Catalysed by 2-oxoglutarate dehydrogenase E1 component: sucA.
5) [Dihydrolipoyllysine-residue succinyltransferase] S-succinyldihydrolipoyllysine <=> Succinyl-CoA + Enzyme N6-(dihydrolipoyl)lysine. Succinyl-CoA + Enzyme N6-(dihydrolipoyl)lysine <=> CoA + [Dihydrolipoyllysine-residue succinyltransferase] S-succinyldihydrolipoyllysine (R02570, EC 2.3.1.61). Catalysed by 2-oxoglutarate dehydrogenase E2 component (dihydrolipoamide succinyltransferase): sucB (MICA_658).
6) Enzyme N6-(dihydrolipoyl)lysine <=> Enzyme N6-(lipoyl)lysine. Enzyme N6-(dihydrolipoyl)lysine + NAD+ <=> Enzyme N6-(lipoyl)lysine + NADH + H+ (R07618, EC 1.8.1.4). Catalysed by dihydrolipoyl dehydrogenase: MICA_1293, MICA_663.
7) Succinyl-CoA <=> Succinate. ATP + Succinate + CoA <=> ADP + Orthophosphate + Succinyl-CoA (R00405, EC 6.2.1.5). Catalysed by succinyl-CoA synthetase alpha subunit: sucD (MICA_651); succinyl-CoA synthetase beta subunit: sucC (MICA_649).
8) Succinate <=> Fumarate. Quinone + Succinate <=> Hydroquinone + Fumarate (R02164, EC 1.3.5.1). Catalysed by succinate dehydrogenase flavoprotein subunit: sdhA (MICA_1923); succinate dehydrogenase iron-sulfur subunit: MICA_1919; succinate dehydrogenase cytochrome b subunit: sdhC (MICA_1925); succinate dehydrogenase membrane anchor subunit: sdhD (MICA_1924).
9) Fumarate <=> (S)-Malate. (S)-Malate <=> Fumarate + H2O (R01082, EC 4.2.1.2). Catalysed by fumarate hydratase, class II: fumC (MICA_967).
10) (S)-Malate <=> Oxaloacetate. (S)-Malate + NAD+ <=> Oxaloacetate + NADH + H+ (R00342, EC 1.1.1.37). Catalysed by malate dehydrogenase: mdh (MICA_643).

Pyruvate oxidation, pyruvate => acetyl-CoA (module M00307, complete in this genome):
1) Pyruvate + Thiamin diphosphate => 2-(alpha-Hydroxyethyl)thiamine diphosphate. Pyruvate + Thiamin diphosphate <=> 2-(alpha-Hydroxyethyl)thiamine diphosphate + CO2 (R00014, EC 1.2.4.1). Catalysed by pyruvate dehydrogenase E1 component subunit alpha: pdhA (MICA_1305); pyruvate dehydrogenase E1 component subunit beta: MICA_1304.
2) 2-(alpha-Hydroxyethyl)thiamine diphosphate + Enzyme N6-(lipoyl)lysine <=> [Dihydrolipoyllysine-residue acetyltransferase] S-acetyldihydrolipoyllysine + Thiamin diphosphate (R03270, EC 1.2.4.1). Catalysed by pyruvate dehydrogenase E1 component subunit alpha: pdhA; pyruvate dehydrogenase E1 component subunit beta: MICA_1304.
3) [Dihydrolipoyllysine-residue acetyltransferase] S-acetyldihydrolipoyllysine <=> Acetyl-CoA + Enzyme N6-(dihydrolipoyl)lysine. Acetyl-CoA + Enzyme N6-(dihydrolipoyl)lysine <=> CoA + [Dihydrolipoyllysine-residue acetyltransferase] S-acetyldihydrolipoyllysine (R02569, EC 2.3.1.12). Catalysed by pyruvate dehydrogenase E2 component (dihydrolipoyllysine-residue acetyltransferase): pdhC (MICA_1302).
* Alternative to steps 1-3: Pyruvate => Acetyl-CoA. Pyruvate + CoA + NAD+ <=> Acetyl-CoA + CO2 + NADH + H+ (R00209, EC 1.2.1.104). Catalysed by pyruvate dehydrogenase E1 component subunit alpha: pdhA; pyruvate dehydrogenase E1 component subunit beta: MICA_1304; dihydrolipoyl dehydrogenase: MICA_1293, MICA_663; pyruvate dehydrogenase E2 component (dihydrolipoyllysine-residue acetyltransferase): pdhC.
4) Enzyme N6-(dihydrolipoyl)lysine <=> Enzyme N6-(lipoyl)lysine. Reaction R07618 (MICA_1293, MICA_663), as in step 6 of module M00009.

Modules complete in this genome:
* Citrate cycle, first carbon oxidation, oxaloacetate => 2-oxoglutarate (M00010)
* Citrate cycle, second carbon oxidation, 2-oxoglutarate => oxaloacetate (M00011)
* Citrate cycle (TCA cycle, Krebs cycle) (M00009)
* Pyruvate oxidation, pyruvate => acetyl-CoA (M00307)
* Methylcitrate cycle (M00982)
